A KEGG organism pathway
Organism: Silvanigrella aquatica (Prokaryotes > Bacteria > Bdellovibrionota > Silvanigrella)
Genes are placed on KEGG's reference pathway by orthology. The organism may not use every step.

Reactions
  Chloroacetaldehyde => Chloroacetic acid. Chloroacetaldehyde + NAD+ + H2O <=> Chloroacetic acid + NADH + H+ (R05286, EC 1.2.1.3). Catalysed by aldehyde dehydrogenase (NAD+): AXG55_06150.
  Chloroacetic acid => Glycolate. Chloroacetic acid + H2O <=> Glycolate + Hydrochloric acid (R05287, EC 3.8.1.2). Catalysed by 2-haloacid dehalogenase: AXG55_13065.
  trans-3-Chloro-2-propene-1-ol => trans-3-Chloroallyl aldehyde. trans-3-Chloro-2-propene-1-ol + NAD+ <=> trans-3-Chloroallyl aldehyde + NADH + H+ (R05233, EC 1.1.1.1). Catalysed by S-(hydroxymethyl)glutathione dehydrogenase / alcohol dehydrogenase: AXG55_13490.
  trans-3-Chloroallyl aldehyde => trans-3-Chloroacrylic acid. trans-3-Chloroallyl aldehyde + H2O <=> trans-3-Chloroacrylic acid + 2 H+ (R05237, EC 1.2.1.3). Catalysed by aldehyde dehydrogenase (NAD+): AXG55_06150.
  cis-3-Chloro-2-propene-1-ol => cis-3-Chloroallyl aldehyde. cis-3-Chloro-2-propene-1-ol + NAD+ <=> cis-3-Chloroallyl aldehyde + NADH + H+ (R05234, EC 1.1.1.1). Catalysed by S-(hydroxymethyl)glutathione dehydrogenase / alcohol dehydrogenase: AXG55_13490.
  cis-3-Chloroallyl aldehyde => cis-3-Chloroacrylic acid. cis-3-Chloroallyl aldehyde + H2O <=> cis-3-Chloroacrylic acid + 2 H+ (R05238, EC 1.2.1.3). Catalysed by aldehyde dehydrogenase (NAD+): AXG55_06150.

The pathway described above: Chloroalkane and chloroalkene degradation - Silvanigrella aquatica
KEGG pathway saqi00625
Class: Metabolism > Xenobiotics biodegradation and metabolism
